Organism: Triticum dicoccoides
Source: MapMan bin assignment (PLAZA 5.0)

Subgroup 1 (16):
- LOC119268340 (NFATC2-interacting protein-like)
- LOC119276232 (uncharacterized LOC119276232)
- LOC119278127 (small ubiquitin-related modifier 1-like)
- LOC119281724 (small ubiquitin-related modifier 1-like)
- LOC119310345 (putative small ubiquitin-related modifier 7)
- TRIDC1AG051940
- TRIDC1BG011450
- TRIDC1BG059660
- TRIDC1BG059680
- TRIDC1BG059690
- TRIDC2AG023600
- TRIDC2BG029490
- TRIDC3AG052790
- TRIDC3AG060130
- TRIDC3AG060140
- TRIDC3BG067930

Activating E1 heterodimer (6):
TRIDC2AG024630 TRIDC2BG028420 TRIDC3AG010810 TRIDC3BG014690 TRIDC7AG049250 TRIDC7BG044620

E2 enzyme (6):
- LOC119368100 (SUMO-conjugating enzyme SCE1-like)
- TRIDC1AG030250
- TRIDC1BG035760
- TRIDC2AG057140
- TRIDC4BG058340
- TRIDC5AG073460

E3 ligase activities (8):
LOC119301021, LOC119308536, LOC119321987, LOC119349536, LOC119362762, TRIDC1AG058360, TRIDC4AG029360, TRIDC4BG021080

Chain-forming-ligase E4 enzyme (2):
LOC119341437 TRIDC7AG014780

MapMan bin: Protein homeostasis > ubiquitin-proteasome system > ubiquitin-fold protein conjugation > SUMO conjugation (sumoylation)
Identifier: 19.2.2.2
Parent bin: Protein homeostasis > ubiquitin-proteasome system > ubiquitin-fold protein conjugation
Child terms with annotated genes: Protein homeostasis > ubiquitin-proteasome system > ubiquitin-fold protein conjugation > SUMO conjugation (sumoylation) > ubiquitin-fold protein (SUMO) (16); Protein homeostasis > ubiquitin-proteasome system > ubiquitin-fold protein conjugation > SUMO conjugation (sumoylation) > SUMO activating E1 heterodimer (6); Protein homeostasis > ubiquitin-proteasome system > ubiquitin-fold protein conjugation > SUMO conjugation (sumoylation) > SUMO conjugation E2 enzyme (SCE1) (6); Protein homeostasis > ubiquitin-proteasome system > ubiquitin-fold protein conjugation > SUMO conjugation (sumoylation) > SUMO E3 ligase activities (8); Protein homeostasis > ubiquitin-proteasome system > ubiquitin-fold protein conjugation > SUMO conjugation (sumoylation) > SUMO chain-forming-ligase E4 enzyme (PIAL) (2)
